Purine nucleoside salvage in Microbacterium lemovicicum

Class: Purine metabolism. Proteins placed by automatic annotation (unreviewed entries).

Member: purine-nucleoside phosphorylase (EC 2.4.2.1). Genes: punA (CVS47_00720, A0A3Q9J257)
  a purine 2'-deoxy-D-ribonucleoside + phosphate = a purine nucleobase + 2-deoxy-alpha-D-ribose 1-phosphate [RHEA:36431]
